RNA biosynthesis > RNA polymerase II-dependent transcription > transcription initiation > TATA box-binding protein (TBP) regulation > NC2 regulator heterodimer > component beta
Quercus lobata, MapMan bin assignment (PLAZA 5.0)

Identifier: 15.3.3.6.1.2
Parent bin: RNA biosynthesis > RNA polymerase II-dependent transcription > transcription initiation > TATA box-binding protein (TBP) regulation > NC2 regulator heterodimer

Genes assigned to this bin (1):
- NF-YB13 (nuclear factor Y, subunit B13)
